# Mucin type O-glycan biosynthesis - Monodelphis domestica (gray short-tailed opossum)
KEGG pathway mdo00512
Organism: Monodelphis domestica (gray short-tailed opossum) (Eukaryotes > Animals > Mammals > Didelphimorphia)
The steps and any description are KEGG's general ones. This genome's genes are matched to them by orthology.
Class: Metabolism > Glycan biosynthesis and metabolism

O-glycans are a class of glycans that modify serine or threonine residues of proteins. Biosynthesis of O-glycans starts from the transfer of N-acetylgalactosamine (GalNAc) to serine or threonine. The first GalNAc may be extended with sugars including galactose, N-acetylglucosamine, fucose, or sialic acid, but not mannose, glucose, or xylose. Depending on the sugars added, there are four common O-glycan core structures, cores 1 through 4, and an additional four, cores 5 though 8. Mucins are highly O-glycosylated glycoproteins ubiquitous in mucous secretions on cell surfaces and in body fluids. Mucin O-glycans can be branched, and many sugars or groups of sugars are antigenic. Important modifications of mucin O-glycans include O-acetylation of sialic acid and O-sulfation of galactose and N-acetylglucosamine.

O-glycan biosynthesis, mucin type core (module M00056, partly present):
1) [Protein]-L-serine + UDP-N-acetyl-D-galactosamine => Tn antigen. UDP-N-acetyl-D-galactosamine + [Protein]-L-serine <=> UDP + Tn antigen (R05907, EC 2.4.1.41). Catalysed by polypeptide N-acetylgalactosaminyltransferase: GALNT16 (100028689), GALNT8 (100019347), GALNT17 (100010613), GALNT15 (100030660), GALNT2 (100022258), GALNT1 (100010982), GALNT18 (100029985), GALNT11 (100015873), GALNT7 (100019338), GALNT14 (100031452), GALNT13 (100020598), GALNT12 (100011789), GALNT9 (100028262), GALNT4 (107650058), GALNTL6 (100019519), GALNT5 (100021225), GALNT3 (100023186), GALNT10 (100029734).
2) Tn antigen => Thomsen-Friedenreich antigen. UDP-D-galactose + Tn antigen <=> UDP + Thomsen-Friedenreich antigen (R05908, EC 2.4.1.122). Catalysed by C1GALT1-specific chaperone 1: C1GALT1C1 (100012412).
3) Thomsen-Friedenreich antigen => (Gal)1 (GalNAc)1 (GlcNAc)1 (Ser/Thr)1. UDP-N-acetyl-D-glucosamine + Thomsen-Friedenreich antigen <=> UDP + G00025 (R05912, EC 2.4.1.102). Catalysed by beta-1,3-galactosyl-O-glycosyl-glycoprotein beta-1,6-N-acetylglucosaminyltransferase: GCNT1 (100011966); N-acetylglucosaminyltransferase 3, mucin type: GCNT3 (100022052); beta-1,6-N-acetylglucosaminyltransferase 4: GCNT4 (100014215).
4) From the product of step 1: Tn antigen => (GalNAc)1 (GlcNAc)1 (Ser/Thr)1. Reaction R05909. No gene is listed for this step.
5) (GalNAc)1 (GlcNAc)1 (Ser/Thr)1 => (GalNAc)1 (GlcNAc)2 (Ser/Thr)1. UDP-N-acetyl-D-glucosamine + G00028 <=> UDP + G00029 (R05915, EC 2.4.1.148). Catalysed by N-acetylglucosaminyltransferase 3, mucin type: GCNT3.
6) From the product of step 1: Tn antigen => (GalNAc)1 (GlcNAc)1 (Ser/Thr)1. UDP-N-acetyl-D-glucosamine + Tn antigen <=> UDP + G00031 (R05910, EC 2.4.1.102). Catalysed by beta-1,3-galactosyl-O-glycosyl-glycoprotein beta-1,6-N-acetylglucosaminyltransferase: GCNT1.

Further reactions:
- Thomsen-Friedenreich antigen => Sialyl T antigen. CMP-N-acetylneuraminate + Thomsen-Friedenreich antigen <=> CMP + Sialyl T antigen (R05913, EC 2.4.3.4). Catalysed by beta-galactoside alpha-2,3-sialyltransferase (sialyltransferase 4A): ST3GAL1 (100032599); beta-galactoside alpha-2,3-sialyltransferase (sialyltransferase 4B): ST3GAL2 (100011298).
- Sialyl T antigen => (Gal)1 (GalNAc)1 (Neu5Ac)2 (Ser/Thr)1. CMP-N-acetylneuraminate + Sialyl T antigen <=> CMP + G00027 (R05914, EC 2.4.3.3, 2.4.3.7). Catalysed by N-acetylgalactosaminide alpha-2,6-sialyltransferase (sialyltransferase 7C): ST6GALNAC3 (100010461); N-acetylgalactosaminide alpha-2,6-sialyltransferase (sialyltransferase 7D): ST6GALNAC4 (100012077); alpha-N-acetylgalactosaminide alpha-2,6-sialyltransferase (sialyltransferase 7B): ST6GALNAC2 (100026506).
- Thomsen-Friedenreich antigen => (Gal)1 (GalNAc)1 (Neu5Ac)1 (Ser/Thr)1. CMP-N-acetylneuraminate + Thomsen-Friedenreich antigen <=> CMP + G10794 (R12704, EC 2.4.3.3). Catalysed by alpha-N-acetylgalactosaminide alpha-2,6-sialyltransferase (sialyltransferase 7B): ST6GALNAC2.
- Thomsen-Friedenreich antigen => (Gal)1 (GalNAc)1 (GlcNAc)1 (Ser/Thr)1. UDP-N-acetyl-D-glucosamine + Thomsen-Friedenreich antigen <=> UDP + G13153 (R12705). Catalysed by beta-1,3-N-acetylglucosaminyltransferase 3: B3GNT3 (100010637).
- (GalNAc)1 (GlcNAc)1 (Ser/Thr)1 => (Gal)1 (GalNAc)1 (GlcNAc)1 (Ser/Thr)1. UDP-D-galactose + G00031 <=> UDP + G00032 (R07628, EC 2.4.1.-). Catalysed by beta-1,4-galactosyltransferase 5: B4GALT5 (100023227).
